Galactose metabolism in Shouchella lonarensis

Class: Carbohydrate metabolism. Proteins placed by automatic annotation (unreviewed entries).

Member: UDP-glucose 4-epimerase (EC 5.1.3.2). Genes: SAMN05421737_102144 (A0A1G6GXN7)
  UDP-alpha-D-glucose = UDP-alpha-D-galactose [RHEA:22168]
